Organism: Arthrobacter yangruifuii. Proteins placed by automatic annotation (unreviewed entries).

Sub-pathway: (S)-allantoin from urate
Step 1 of 3: factor independent urate hydroxylase (EC 1.7.3.3). Genes: pucL (GD627_02445, A0A5N6MUZ9)
  urate + O2 + H2O = 5-hydroxyisourate + H2O2 [RHEA:21368]

Pathway: urate degradation (purine metabolism) in Arthrobacter yangruifuii.
